# Chromatin organisation > nucleosome remodeling > other chromatin remodeling activities > Rad54-like group > chromatin remodeling factor (ATRX)

Organism: Petunia axillaris
Source: MapMan bin assignment (PLAZA 5.0)

Genes assigned to this bin (1):
- Peaxi162Scf00373g01415

Identifier: 12.4.8.1.2
Parent bin: Chromatin organisation > nucleosome remodeling > other chromatin remodeling activities > Rad54-like group
